Organism: Chondrus crispus
Source: MapMan bin assignment (Mercator4 X4, Ensembl Plants 39)

Genes assigned to this bin (1):
- CHC_T00010250001 (DNA Ligase I)

MapMan bin: DNA damage response > DNA repair mechanisms > base excision repair (BER) > DNA ligase (LIG1)
Identifier: 14.5.2.5
Parent bin: DNA damage response > DNA repair mechanisms > base excision repair (BER)
